Pathway: Dioxin degradation - Planococcus halotolerans
KEGG pathway play00621
Organism: Planococcus halotolerans (Prokaryotes > Bacteria > Bacilli > Planococcus)
Genes are placed on KEGG's reference pathway by orthology. The organism may not use every step.
Only part of this genome's gene assignments is listed here.
Class: Metabolism > Xenobiotics biodegradation and metabolism

[Reactions]
2-Hydroxy-2,4-pentadienoate => 4-Hydroxy-2-oxopentanoate. 2-Hydroxy-2,4-pentadienoate + H2O <=> 4-Hydroxy-2-oxopentanoate (R02601, EC 4.2.1.80). Catalysed by 2-keto-4-pentenoate hydratase: DNR44_017520.
2-Hydroxymuconate <=> gamma-Oxalocrotonate (R03966, EC 5.3.2.6). Catalysed by 4-oxalocrotonate tautomerase: DNR44_007445.
